[NiFe] hydrogenase maturation in Cecembia calidifontis

Class: Protein modification. Proteins placed by automatic annotation (unreviewed entries).

Member. Genes: BC751_4232 (A0A4Q7PDW2)
  C-terminal L-cysteinyl-[HypE protein] + carbamoyl phosphate + ATP + H2O = C-terminal S-carboxamide-L-cysteinyl-[HypE protein] + AMP + phosphate + diphosphate + H(+) [RHEA:55636]
